Glycine biosynthesis in Sphingobium herbicidovorans NBRC 16415

Class: Amino-acid biosynthesis. Proteins placed by automatic annotation (unreviewed entries).

Sub-pathway: glycine from L-serine
Step 1 of 1: glycine hydroxymethyltransferase (EC 2.1.2.1). Genes: glyA (BV98_000927, A0A086PCQ1)
  (6R)-5,10-methylene-5,6,7,8-tetrahydrofolate + glycine + H2O = (6S)-5,6,7,8-tetrahydrofolate + L-serine [RHEA:15481]
